Cell Envelope Biosynthesis in Arthrobacter luteolus NBRC 107841
Subsystem of EMBL GEMs Arthrobacter luteolus NBRC 107841, a genome-scale metabolic model of Arthrobacter luteolus NBRC 107841. It holds 81 reactions and 33 genes.
The model file names no subsystems; reactions are grouped by the subsystem or pathway that their identifiers have in BiGG, VMH, KEGG or MetaCyc, so a group may be only a fragment of its pathway.

reaction | equation | compartment | EC | gene rule | PMID
3OAR40: 3-oxoacyl-[acyl-carrier-protein] reductase (n-C4:0) | Acetoacetyl-ACP + H+ + NADPH ⇌ (3R)-3-Hydroxyacyl-[acyl-carrier protein] + NADP+ | cytosol | 1.1.1.100 | WP_066297856.1 or WP_066301658.1 or WP_066302278.1 or WP_083521678.1 or WP_083521881.1 or WP_083521895.1 | -
3HAD40: 3-hydroxyacyl-[acyl-carrier-protein] dehydratase (n-C4:0) | (3R)-3-Hydroxyacyl-[acyl-carrier protein] → But-2-enoyl-[acyl-carrier protein] + H2O | cytosol | 4.2.1.58 | - | -
EAR40y: Enoyl-[acyl-carrier-protein] reductase (NADPH) (n-C4:0) | But-2-enoyl-[acyl-carrier protein] + H+ + NADPH → Butyryl-ACP (n-C4:0ACP) + NADP+ | cytosol | 2.3.1.86 | - | -
3OAS60: 3-oxoacyl-[acyl-carrier-protein] synthase (n-C6:0) | Butyryl-ACP (n-C4:0ACP) + H+ + Malonyl-[acyl-carrier protein] → 3-Oxohexanoyl-[acyl-carrier protein] + Acyl carrier protein + CO2 | cytosol | 2.3.1.86 | WP_066300186.1 or WP_066303019.1 or WP_083521857.1 | -
3OAR60: 3-oxoacyl-[acyl-carrier-protein] reductase (n-C6:0) | 3-Oxohexanoyl-[acyl-carrier protein] + H+ + NADPH ⇌ (R)-3-Hydroxyhexanoyl-[acyl-carrier protein] + NADP+ | cytosol | 2.3.1.86 | WP_066297856.1 or WP_066301658.1 or WP_066302278.1 or WP_083521678.1 or WP_083521881.1 or WP_083521895.1 | -
3HAD60: 3-hydroxyacyl-[acyl-carrier-protein] dehydratase (n-C6:0) | (R)-3-Hydroxyhexanoyl-[acyl-carrier protein] → H2O + Trans-Hex-2-enoyl-[acyl-carrier protein] | cytosol | 4.2.1.59 | - | -
EAR60x: Enoyl-[acyl-carrier-protein] reductase (NADH) (n-C6:0) | H+ + NADH + Trans-Hex-2-enoyl-[acyl-carrier protein] → Hexanoyl-ACP (n-C6:0ACP) + NAD+ | cytosol | 2.3.1.- | - | -
3OAS80: 3-oxoacyl-[acyl-carrier-protein] synthase (n-C8:0) | H+ + Hexanoyl-ACP (n-C6:0ACP) + Malonyl-[acyl-carrier protein] → 3-Oxooctanoyl-[acyl-carrier protein] + Acyl carrier protein + CO2 | cytosol | 2.3.1.86 | WP_066300186.1 or WP_066303019.1 or WP_083521857.1 | -
3OAR80: 3-oxoacyl-[acyl-carrier-protein] reductase (n-C8:0) | 3-Oxooctanoyl-[acyl-carrier protein] + H+ + NADPH ⇌ (R)-3-Hydroxyoctanoyl-[acyl-carrier protein] + NADP+ | cytosol | 2.3.1.86 | WP_066297856.1 or WP_066301658.1 or WP_066302278.1 or WP_083521678.1 or WP_083521881.1 or WP_083521895.1 | -
AACPS1: Acyl-[acyl-carrier-protein] synthetase (n-C14:0) | Acyl carrier protein + ATP + Tetradecanoate (n-C14:0) → AMP + Myristoyl-ACP (n-C14:0ACP) + Diphosphate | cytosol | 6.2.1.20 | - | -
3OAS160: 3-oxoacyl-[acyl-carrier-protein] synthase (n-C16:0) | H+ + Malonyl-[acyl-carrier protein] + Myristoyl-ACP (n-C14:0ACP) → 3-Oxohexadecanoyl-[acyl-carrier protein] + Acyl carrier protein + CO2 | cytosol | 2.3.1.86 | WP_066300186.1 or WP_066303019.1 or WP_083521857.1 | -
3OAR160: 3-oxoacyl-[acyl-carrier-protein] reductase (n-C16:0) | 3-Oxohexadecanoyl-[acyl-carrier protein] + H+ + NADPH ⇌ R-3-hydroxypalmitoyl-[acyl-carrier protein] + NADP+ | cytosol | 2.3.1.86 | WP_066297856.1 or WP_066301658.1 or WP_066302278.1 or WP_083521678.1 or WP_083521881.1 or WP_083521895.1 | -
3HAD160: 3-hydroxyacyl-[acyl-carrier-protein] dehydratase (n-C16:0) | R-3-hydroxypalmitoyl-[acyl-carrier protein] → H2O + Trans-Hexadec-2-enoyl-[acyl-carrier protein] | cytosol | 4.2.1.59 | - | -
EAR160y: Enoyl-[acyl-carrier-protein] reductase (NADPH) (n-C16:0) | H+ + NADPH + Trans-Hexadec-2-enoyl-[acyl-carrier protein] → NADP+ + Palmitoyl-ACP (n-C16:0ACP) | cytosol | 1.3.1.10 | - | -
3OAS180: 3-oxoacyl-[acyl-carrier-protein] synthase (n-C18:0) | H+ + Malonyl-[acyl-carrier protein] + Palmitoyl-ACP (n-C16:0ACP) → 3-Oxooctadecanoyl-[acyl-carrier protein] + Acyl carrier protein + CO2 | cytosol | 2.3.1.41 | WP_066300186.1 or WP_083521857.1 | -
3OAR180: 3-oxoacyl-[acyl-carrier-protein] reductase (n-C18:0) | 3-Oxooctadecanoyl-[acyl-carrier protein] + H+ + NADPH ⇌ (R)-3-Hydroxyoctadecanoyl-[acyl-carrier protein] + NADP+ | cytosol | 1.1.1.100 | WP_066297856.1 or WP_066301658.1 or WP_066302278.1 or WP_083521678.1 or WP_083521881.1 or WP_083521895.1 | -
3HAD180: 3-hydroxyacyl-[acyl-carrier-protein] dehydratase (n-C18:0) | (R)-3-Hydroxyoctadecanoyl-[acyl-carrier protein] → H2O + Trans-octadec-2-enoyl-[acyl-carrier protein] | cytosol | 4.2.1.61 | - | -
EAR180x: Enoyl-[acyl-carrier-protein] reductase (NADH) (n-C18:0) | H+ + NADH + Trans-octadec-2-enoyl-[acyl-carrier protein] → NAD+ + Octadecanoyl-ACP (n-C18:0ACP) | cytosol | 1.3.1.9 | - | -
AACPS2: Acyl-[acyl-carrier-protein] synthetase  (n-C14:1) | Acyl carrier protein + ATP + Tetradecenoate (n-C14:1) → AMP + Diphosphate + Cis-tetradec-7-enoyl-[acyl-carrier protein] (n-C14:1) | cytosol | 6.2.1.20 | - | -
3OAS161: 3-oxoacyl-[acyl-carrier-protein] synthase (n-C16:1) | H+ + Malonyl-[acyl-carrier protein] + Cis-tetradec-7-enoyl-[acyl-carrier protein] (n-C14:1) → 3-oxo-cis-palm-9-eoyl-[acyl-carrier protein] + Acyl carrier protein + CO2 | cytosol | 2.3.1.41 | WP_066300186.1 or WP_083521857.1 | -
3OAR161: 3-oxoacyl-[acyl-carrier-protein] reductase (n-C16:1) | 3-oxo-cis-palm-9-eoyl-[acyl-carrier protein] + H+ + NADPH → (R)-3-hydroxy-cis-palm-9-eoyl-[acyl-carrier protein] + NADP+ | cytosol | 1.1.1.100 | WP_066297856.1 or WP_066301658.1 or WP_066302278.1 or WP_083521678.1 or WP_083521881.1 or WP_083521895.1 | -
3HAD161: 3-hydroxyacyl-[acyl-carrier-protein] dehydratase (n-C16:1) | (R)-3-hydroxy-cis-palm-9-eoyl-[acyl-carrier protein] → H2O + Trans-3-cis-9-palmitoleoyl-[acyl-carrier protein] | cytosol | 4.2.1.61 | - | -
EAR161y: Enoyl-[acyl-carrier-protein] reductase (NADPH) (n-C16:1) | H+ + NADPH + Trans-3-cis-9-palmitoleoyl-[acyl-carrier protein] → Cis-hexadec-9-enoyl-[acyl-carrier protein] (n-C16:1) + NADP+ | cytosol | 1.3.1.10 | - | -
3OAS181: 3-oxoacyl-[acyl-carrier-protein] synthase (n-C18:1) | H+ + Cis-hexadec-9-enoyl-[acyl-carrier protein] (n-C16:1) + Malonyl-[acyl-carrier protein] → 3-oxo-cis-vacc-11-enoyl-[acyl-carrier protein] + Acyl carrier protein + CO2 | cytosol | 2.3.1.179 | WP_066300186.1 or WP_083521857.1 | -
3OAR181: 3-oxoacyl-[acyl-carrier-protein] reductase (n-C18:1) | 3-oxo-cis-vacc-11-enoyl-[acyl-carrier protein] + H+ + NADPH → (R)-3-hydroxy-cis-vacc-11-enoyl-[acyl-carrier protein] + NADP+ | cytosol | 1.1.1.100 | WP_066297856.1 or WP_066301658.1 or WP_066302278.1 or WP_083521678.1 or WP_083521881.1 or WP_083521895.1 | -
3HAD181: 3-hydroxyacyl-[acyl-carrier-protein] dehydratase (n-C18:1) | (R)-3-hydroxy-cis-vacc-11-enoyl-[acyl-carrier protein] → H2O + Trans-3-cis-11-vacceoyl-[acyl-carrier protein] | cytosol | 4.2.1.61 | - | -
EAR181x: Enoyl-[acyl-carrier-protein] reductase (NADH) (n-C18:1) | H+ + NADH + Trans-3-cis-11-vacceoyl-[acyl-carrier protein] → NAD+ + Cis-octadec-11-enoyl-[acyl-carrier protein] (n-C18:1) | cytosol | 1.3.1.9 | - | -
AACPS6: Acyl-[acyl-carrier-protein] synthetase  (n-C18:0) | Acyl carrier protein + ATP + Octadecanoate (n-C18:0) → AMP + Octadecanoyl-ACP (n-C18:0ACP) + Diphosphate | cytosol | 6.2.1.20 | - | -
AACPS7: Acyl-[acyl-carrier-protein] synthetase  (n-C12:0) | Acyl carrier protein + ATP + Dodecanoate (n-C12:0) → AMP + Dodecanoyl-ACP (n-C12:0ACP) + Diphosphate | cytosol | 6.2.1. | - | -
3OAS140: 3-oxoacyl-[acyl-carrier-protein] synthase (n-C14:0) | Dodecanoyl-ACP (n-C12:0ACP) + H+ + Malonyl-[acyl-carrier protein] → 3-Oxotetradecanoyl-[acyl-carrier protein] + Acyl carrier protein + CO2 | cytosol | 2.3.1.86 | WP_066300186.1 or WP_066303019.1 or WP_083521857.1 | -
3OAR140: 3-oxoacyl-[acyl-carrier-protein] reductase (n-C14:0) | 3-Oxotetradecanoyl-[acyl-carrier protein] + H+ + NADPH ⇌ (R)-3-Hydroxytetradecanoyl-[acyl-carrier protein] + NADP+ | cytosol | 2.3.1.86 | WP_066297856.1 or WP_066301658.1 or WP_066302278.1 or WP_083521678.1 or WP_083521881.1 or WP_083521895.1 | -
AACPS8: Acyl-[acyl-carrier-protein] synthetase  (n-C10:0) | Acyl carrier protein + ATP + Decanoate (n-C10:0) → AMP + Decanoyl-ACP (n-C10:0ACP) + Diphosphate | cytosol | 6.2.1.20 | - | -
3OAS120: 3-oxoacyl-[acyl-carrier-protein] synthase (n-C12:0) | Decanoyl-ACP (n-C10:0ACP) + H+ + Malonyl-[acyl-carrier protein] → 3-Oxododecanoyl-[acyl-carrier protein] + Acyl carrier protein + CO2 | cytosol | 2.3.1.86 | WP_066300186.1 or WP_066303019.1 or WP_083521857.1 | -
3OAR120: 3-oxoacyl-[acyl-carrier-protein] reductase (n-C12:0) | 3-Oxododecanoyl-[acyl-carrier protein] + H+ + NADPH ⇌ (R)-3-Hydroxydodecanoyl-[acyl-carrier protein] + NADP+ | cytosol | 2.3.1.86 | WP_066297856.1 or WP_066301658.1 or WP_066302278.1 or WP_083521678.1 or WP_083521881.1 or WP_083521895.1 | -
AACPS9: Acyl-[acyl-carrier-protein] synthetase  (n-C8:0) | Acyl carrier protein + ATP + Octanoate (n-C8:0) → AMP + Octanoyl-ACP (n-C8:0ACP) + Diphosphate | cytosol | 6.2.1. | - | -
3OAS100: 3-oxoacyl-[acyl-carrier-protein] synthase (n-C10:0) | H+ + Malonyl-[acyl-carrier protein] + Octanoyl-ACP (n-C8:0ACP) → 3-Oxodecanoyl-[acyl-carrier protein] + Acyl carrier protein + CO2 | cytosol | 2.3.1.86 | WP_066300186.1 or WP_066303019.1 or WP_083521857.1 | -
3OAR100: 3-oxoacyl-[acyl-carrier-protein] reductase (n-C10:0) | 3-Oxodecanoyl-[acyl-carrier protein] + H+ + NADPH ⇌ (R)-3-Hydroxydecanoyl-[acyl-carrier protein] + NADP+ | cytosol | 2.3.1.86 | WP_066297856.1 or WP_066301658.1 or WP_066302278.1 or WP_083521678.1 or WP_083521881.1 or WP_083521895.1 | -
ALAALAr: D-alanine-D-alanine ligase (reversible) | 2 D-Alanine + ATP ⇌ ADP + D-Alanyl-D-alanine + H+ + Phosphate | cytosol | 6.3.2.4 | WP_066303379.1 | -
UGMDDS: UDP-N-acetylmuramoyl-L-alanyl-D-glutamyl-meso-2,6-diaminopimeloyl-D-alanyl-D-alanine synthetase | D-Alanyl-D-alanine + ATP + UDP-N-acetylmuramoyl-L-alanyl-D-gamma-glutamyl-meso-2,6-diaminopimelate → ADP + H+ + Phosphate + UDP-N-acetylmuramoyl-L-alanyl-D-glutamyl-meso-2,6-diaminopimeloyl-D-alanyl-D-alanine | cytosol | 6.3.2.10 | WP_066301291.1 | -
PAPPT3: Phospho-N-acetylmuramoyl-pentapeptide-transferase (meso-2,6-diaminopimelate) | Undecaprenyl phosphate + UDP-N-acetylmuramoyl-L-alanyl-D-glutamyl-meso-2,6-diaminopimeloyl-D-alanyl-D-alanine → Undecaprenyl-diphospho-N-acetylmuramoyl-L-alanyl-D-glutamyl-meso-2,6-diaminopimeloyl-D-alanyl-D-alanine + UMP | cytosol | 2.7.8.13 | WP_066301288.1 | -
UAGPT3: UDP-N-acetylglucosamine-N-acetylmuramyl-(pentapeptide)pyrophosphoryl-undecaprenol N-acetylglucosamine transferase | UDP-N-acetyl-D-glucosamine + Undecaprenyl-diphospho-N-acetylmuramoyl-L-alanyl-D-glutamyl-meso-2,6-diaminopimeloyl-D-alanyl-D-alanine → H+ + Undecaprenyl-diphospho-N-acetylmuramoyl-(N-acetylglucosamine)-L-ala-D-glu-meso-2,6-diaminopimeloyl-D-ala-D-ala + UDP | cytosol | 2.4.1.227 | WP_066301284.1 | -
ETHAAL: Ethanolamine ammonia-lyase | Ethanolamine → Acetaldehyde + Ammonium | cytosol | 4.3.1.7 | - | -
FACOAL100t2pp: Fatty-acid-CoA ligase (decanoate transport via vectoral Co-A coupling) | ATP [cytosol] + CoA [cytosol] + Decanoate (n-C10:0) [periplasm] + H+ [periplasm] → AMP [cytosol] + Decanoyl-CoA (n-C10:0CoA) [cytosol] + H+ [cytosol] + Diphosphate [cytosol] | several | - | WP_066295957.1 or WP_083521606.1 | -
FACOAE100: Fatty-acid-CoA thioesterase (decanoate) | Decanoyl-CoA (n-C10:0CoA) + H2O → CoA + Decanoate (n-C10:0) + H+ | cytosol | 3.1.2.2 | WP_066297166.1 | -
FACOAL120t2pp: Fatty-acid-CoA ligase (dodecanoate transport via vectoral Co-A coupling) | ATP [cytosol] + CoA [cytosol] + Dodecanoate (n-C12:0) [periplasm] + H+ [periplasm] → AMP [cytosol] + Dodecanoyl-CoA (n-C12:0CoA) [cytosol] + H+ [cytosol] + Diphosphate [cytosol] | several | - | WP_066295957.1 or WP_083521606.1 | -
FACOAE120: Fatty-acid-CoA thioesterase (dodecanoate) | Dodecanoyl-CoA (n-C12:0CoA) + H2O → CoA + Dodecanoate (n-C12:0) + H+ | cytosol | 3.1.2.2 | WP_066297166.1 | -
FACOAL140t2pp: Fatty-acid-CoA ligase (tetradecanoate transport via vectoral Co-A coupling) | ATP [cytosol] + CoA [cytosol] + H+ [periplasm] + Tetradecanoate (n-C14:0) [periplasm] → AMP [cytosol] + H+ [cytosol] + Diphosphate [cytosol] + Tetradecanoyl-CoA (n-C14:0CoA) [cytosol] | several | - | WP_066295957.1 or WP_083521606.1 | -
FACOAE140: Fatty-acid-CoA thioesterase (tetradecanoate) | H2O + Tetradecanoyl-CoA (n-C14:0CoA) → CoA + H+ + Tetradecanoate (n-C14:0) | cytosol | 3.1.2.2 | WP_066297166.1 | -
FACOAL141t2pp: Fatty-acid-CoA ligase (tetradecenoate transport via vectoral Co-A coupling) | ATP [cytosol] + CoA [cytosol] + H+ [periplasm] + Tetradecenoate (n-C14:1) [periplasm] → AMP [cytosol] + H+ [cytosol] + Diphosphate [cytosol] + Tetradecenoyl-CoA (n-C14:1CoA) [cytosol] | several | - | WP_066295957.1 or WP_083521606.1 | -
FACOAE141: Fatty-acid-CoA thioesterase (tetradecenoate) | H2O + Tetradecenoyl-CoA (n-C14:1CoA) → CoA + H+ + Tetradecenoate (n-C14:1) | cytosol | - | WP_066297166.1 | -
FACOAL160t2pp: Fatty-acid-CoA ligase (hexadecanoate transport via vectoral Co-A coupling) | ATP [cytosol] + CoA [cytosol] + H+ [periplasm] + Hexadecanoate (n-C16:0) [periplasm] → AMP [cytosol] + H+ [cytosol] + Palmitoyl-CoA (n-C16:0CoA) [cytosol] + Diphosphate [cytosol] | several | - | WP_066295957.1 or WP_083521606.1 | -
FACOAE160: Fatty-acid-CoA thioesterase (hexadecanoate) | H2O + Palmitoyl-CoA (n-C16:0CoA) → CoA + H+ + Hexadecanoate (n-C16:0) | cytosol | 3.1.2.22 | WP_066297166.1 | -
FACOAL161t2pp: Fatty-acid-CoA ligase (hexadecenoate transport via vectoral Co-A coupling) | ATP [cytosol] + CoA [cytosol] + H+ [periplasm] + Hexadecenoate (n-C16:1) [periplasm] → AMP [cytosol] + H+ [cytosol] + Hexadecenoyl-CoA (n-C16:1CoA) [cytosol] + Diphosphate [cytosol] | several | - | WP_066295957.1 or WP_083521606.1 | -
FACOAE161: Fatty-acid-CoA thioesterase (hexadecenoate) | H2O + Hexadecenoyl-CoA (n-C16:1CoA) → CoA + H+ + Hexadecenoate (n-C16:1) | cytosol | - | WP_066297166.1 | -
FACOAL180t2pp: Fatty-acid-CoA ligase (octadecanoate transport via vectoral Co-A coupling) | ATP [cytosol] + CoA [cytosol] + H+ [periplasm] + Octadecanoate (n-C18:0) [periplasm] → AMP [cytosol] + H+ [cytosol] + Diphosphate [cytosol] + Stearoyl-CoA (n-C18:0CoA) [cytosol] | several | - | WP_066295957.1 or WP_083521606.1 | -
FACOAE180: Fatty-acid-CoA thioesterase (octadecanoate) | H2O + Stearoyl-CoA (n-C18:0CoA) → CoA + H+ + Octadecanoate (n-C18:0) | cytosol | 3.1.2.2 | WP_066297166.1 | -
FACOAL181t2pp: Fatty-acid-CoA ligase (octadecenoate transport via vectoral Co-A coupling) | ATP [cytosol] + CoA [cytosol] + H+ [periplasm] + Octadecenoate (n-C18:1) [periplasm] → AMP [cytosol] + H+ [cytosol] + Octadecenoyl-CoA (n-C18:1CoA) [cytosol] + Diphosphate [cytosol] | several | - | WP_066295957.1 or WP_083521606.1 | -
FACOAE181: Fatty-acid-CoA thioesterase (octadecenoate) | H2O + Octadecenoyl-CoA (n-C18:1CoA) → CoA + H+ + Octadecenoate (n-C18:1) | cytosol | - | WP_066297166.1 | -
FACOAL60t2pp: Fatty-acid-CoA ligase (hexanoate transport via vectoral Co-A coupling) | ATP [cytosol] + CoA [cytosol] + H+ [periplasm] + Hexanoate (n-C6:0) [periplasm] → AMP [cytosol] + H+ [cytosol] + Hexanoyl-CoA (n-C6:0CoA) [cytosol] + Diphosphate [cytosol] | several | - | WP_066295957.1 or WP_083521606.1 | -
FACOAE60: Fatty-acid-CoA thioesterase (hexanoate) | H2O + Hexanoyl-CoA (n-C6:0CoA) → CoA + H+ + Hexanoate (n-C6:0) | cytosol | - | WP_066297166.1 | -
FACOAL80t2pp: Fatty-acid-CoA ligase (octanoate transport via vectoral Co-A coupling) | ATP [cytosol] + CoA [cytosol] + H+ [periplasm] + Octanoate (n-C8:0) [periplasm] → AMP [cytosol] + H+ [cytosol] + Octanoyl-CoA (n-C8:0CoA) [cytosol] + Diphosphate [cytosol] | several | - | WP_066295957.1 or WP_083521606.1 | -
FACOAE80: Fatty-acid-CoA thioesterase (octanoate) | H2O + Octanoyl-CoA (n-C8:0CoA) → CoA + H+ + Octanoate (n-C8:0) | cytosol | - | WP_066297166.1 | -
G1PACT: Glucosamine-1-phosphate N-acetyltransferase | Acetyl-CoA + D-Glucosamine 1-phosphate → N-Acetyl-D-glucosamine 1-phosphate + CoA + H+ | cytosol | 2.3.1.157 | WP_066299430.1 | -
UAGDP: UDP-N-acetylglucosamine diphosphorylase | N-Acetyl-D-glucosamine 1-phosphate + H+ + UTP → Diphosphate + UDP-N-acetyl-D-glucosamine | cytosol | 2.7.7.23 | WP_066299430.1 | -
UAGCVT: UDP-N-acetylglucosamine 1-carboxyvinyltransferase | Phosphoenolpyruvate + UDP-N-acetyl-D-glucosamine → Phosphate + UDP-N-acetyl-3-O-(1-carboxyvinyl)-D-glucosamine | cytosol | 2.5.1.7 | WP_066295457.1 or WP_066303387.1 | -
UAPGR: UDP-N-acetylenolpyruvoylglucosamine reductase | H+ + NADPH + UDP-N-acetyl-3-O-(1-carboxyvinyl)-D-glucosamine → NADP+ + UDP-N-acetylmuramate | cytosol | 1.3.1.98 | WP_066297018.1 | -
UAMAS: UDP-N-acetylmuramoyl-L-alanine synthetase | L-Alanine + ATP + UDP-N-acetylmuramate → ADP + H+ + Phosphate + UDP-N-acetylmuramoyl-L-alanine | cytosol | 6.3.2.8 | WP_066301283.1 | -
UAMAGS: UDP-N-acetylmuramoyl-L-alanyl-D-glutamate synthetase | ATP + D-Glutamate + UDP-N-acetylmuramoyl-L-alanine → ADP + H+ + Phosphate + UDP-N-acetylmuramoyl-L-alanyl-D-glutamate | cytosol | 6.3.2.9 | WP_066301285.1 | -
UAAGDS: UDP-N-acetylmuramoyl-L-alanyl-D-glutamyl-meso-2,6-diaminopimelate synthetase | Meso-2,6-Diaminoheptanedioate + ATP + UDP-N-acetylmuramoyl-L-alanyl-D-glutamate → ADP + H+ + Phosphate + UDP-N-acetylmuramoyl-L-alanyl-D-gamma-glutamyl-meso-2,6-diaminopimelate | cytosol | 6.3.2.13 | WP_066297432.1 or WP_066301294.1 | -
GALUi: UTP-glucose-1-phosphate uridylyltransferase (irreversible) | D-Glucose 1-phosphate + H+ + UTP → Diphosphate + UDPglucose | cytosol | 2.7.7.9 | WP_066295798.1 | -
GF6PTA: Glutamine-fructose-6-phosphate transaminase | D-Fructose 6-phosphate + L-Glutamine → D-Glucosamine 6-phosphate + L-Glutamate | cytosol | 2.6.1.16 | WP_066295848.1 or WP_066299803.1 | -
PGAMT: Phosphoglucosamine mutase | D-Glucosamine 1-phosphate ⇌ D-Glucosamine 6-phosphate | cytosol | 5.4.2.10 | WP_066300625.1 | -
GLUR: Glutamate racemase | D-Glutamate ⇌ L-Glutamate | cytosol | 5.1.1.3 | WP_083521406.1 | -
MI1PP: Myo-inositol 1-phosphatase | H2O + 1D-myo-Inositol 1-phosphate → Myo-Inositol + Phosphate | cytosol | 3.1.3.25 | WP_066301727.1 or WP_066302514.1 | -
MPTGex: Murein polymerizing transglycosylase | 2 Undecaprenyl-diphospho-N-acetylmuramoyl-(N-acetylglucosamine)-L-ala-D-glu-meso-2,6-diaminopimeloyl-D-ala-D-ala → 2 H+ + Two linked disacharide pentapeptide murein units (uncrosslinked, middle of chain) + 2 Undecaprenyl diphosphate | extracellular space | - | WP_066303172.1 | -
MCTP1Aex: Murein crosslinking transpeptidase 1A:(A2pm->D-ala) (periplasm) | Two linked disacharide pentapeptide murein units (uncrosslinked, middle of chain) → D-Alanine + Two disacharide linked murein units, pentapeptide crosslinked tetrapeptide (A2pm->D-ala) (middle of chain) | extracellular space | - | WP_066303172.1 | -
MCTP1Bex: Murein crosslinking transpeptidase 1B:(A2pm->A2pm) (periplasm) | Two linked disacharide pentapeptide murein units (uncrosslinked, middle of chain) → D-Alanyl-D-alanine + Two disacharide linked murein units, pentapeptide corsslinked tripeptide (A2pm->A2pm) (middle of chain) | extracellular space | - | WP_066303172.1 | -
MPTG2ex: Murein polymerizing transglycosylase 2 (three linked units) | Two linked disacharide pentapeptide murein units (uncrosslinked, middle of chain) + Undecaprenyl-diphospho-N-acetylmuramoyl-(N-acetylglucosamine)-L-ala-D-glu-meso-2,6-diaminopimeloyl-D-ala-D-ala → H+ + Three linked disacharide pentapeptide murein units (uncrosslinked, middle of chain) + Undecaprenyl diphosphate | extracellular space | - | WP_066303172.1 | -
MCTP2Aex: Murein crosslinking transpeptidase 1A:(A2pm->D-ala) (periplasm) | Three linked disacharide pentapeptide murein units (uncrosslinked, middle of chain) → 2 D-Alanine + Three disacharide linked murein units (pentapeptide crosslinked tetrapeptide (A2pm->D-ala) tetrapeptide corsslinked tetrapeptide (A2pm->D-ala)) (middle of chain) | extracellular space | - | WP_066303172.1 | -
TDPDRR: DTDP-4-dehydrorhamnose reductase | DTDP-4-dehydro-6-deoxy-L-mannose + H+ + NADPH → DTDP-L-rhamnose + NADP+ | cytosol | 1.1.1.133 | - | -
UDCPDP: Undecaprenyl-diphosphatase | H2O + Undecaprenyl diphosphate → H+ + Phosphate + Undecaprenyl phosphate | cytosol | - | WP_066297822.1 | -